L-leucine biosynthesis in Mucor ambiguus

Class: Amino-acid biosynthesis. Proteins placed by automatic annotation (unreviewed entries).

Sub-pathway: L-leucine from 3-methyl-2-oxobutanoate
Step 2 of 4: 3-isopropylmalate dehydratase (EC 4.2.1.33). Genes: MAM1_0007d00863 (A0A0C9LQE2)
  (2R,3S)-3-isopropylmalate = (2S)-2-isopropylmalate [RHEA:32287]
Step 3 of 4: 3-isopropylmalate dehydrogenase (EC 1.1.1.85). Genes: MAM1_0261d08870 (A0A0C9MPG8)
  (2R,3S)-3-isopropylmalate + NAD(+) = 4-methyl-2-oxopentanoate + CO2 + NADH [RHEA:32271]

Not placed at a step:
Other members. Genes: MAM1_0086c04752 (A0A0C9MPW0)
